Arginine biosynthesis - Bemisia tabaci (sweet potato whitefly)
KEGG pathway btab00220
Organism: Bemisia tabaci (sweet potato whitefly) (Eukaryotes > Animals > Insects > other Insecta)
Derived from the reference map by orthology, which does not show that the pathway is active here.
Class: Metabolism > Amino acid metabolism

[Reactions]
* Ammonia => L-Glutamine. ATP + L-Glutamate + Ammonia <=> ADP + Orthophosphate + L-Glutamine (R00253, EC 6.3.1.2). Catalysed by glutamine synthetase: Gs2 (109034482).
* L-Glutamine => Carbamoyl phosphate. 2 ATP + L-Glutamine + HCO3- + H2O <=> 2 ADP + Orthophosphate + L-Glutamate + Carbamoyl phosphate (R00575, EC 6.3.5.5). Catalysed by carbamoyl-phosphate synthase / aspartate carbamoyltransferase / dihydroorotase: r (109033141).
* L-Arginine => CO2 + Ammonia. L-Arginine + 2 H2O <=> L-Ornithine + CO2 + 2 Ammonia (R13308, EC 3.5.3.27). Catalysed by arginine dihydrolase: 109044769, 109044770.
* N-Acetylornithine => L-Ornithine. N-Acetylornithine + H2O <=> Acetate + L-Ornithine (R00669, EC 3.5.1.14). Catalysed by aminoacylase: 109043553.
* L-Glutamate <=> Ammonia. L-Glutamate + NAD+ + H2O <=> 2-Oxoglutarate + Ammonia + NADH + H+ (R00243, EC 1.4.1.3). Catalysed by glutamate dehydrogenase (NAD(P)+): Gdh (109040011).
* L-Glutamate <=> Ammonia. L-Glutamate + NADP+ + H2O <=> 2-Oxoglutarate + Ammonia + NADPH + H+ (R00248, EC 1.4.1.3). Catalysed by glutamate dehydrogenase (NAD(P)+): Gdh.
* L-Arginine <=> L-Citrulline. 2 L-Arginine + 4 Oxygen + 3 NADPH + 3 H+ <=> 2 Nitric oxide + 2 L-Citrulline + 3 NADP+ + 4 H2O (R00557, EC 1.14.13.39). Catalysed by nitric-oxide synthase, brain: Nos (109031807).
* L-Glutamine => Ammonia. L-Glutamine + H2O <=> L-Glutamate + Ammonia (R00256, EC 3.5.1.2, 6.3.5.5). Catalysed by glutaminase: 109036383, GLS (109044355); carbamoyl-phosphate synthase / aspartate carbamoyltransferase / dihydroorotase: r.
* 2-Oxoglutarate => L-Glutamate. L-Alanine + 2-Oxoglutarate <=> Pyruvate + L-Glutamate (R00258, EC 2.6.1.2). Catalysed by alanine transaminase: 109043435, 109043491.
* 2-Oxoglutarate => L-Glutamate. L-Aspartate + 2-Oxoglutarate <=> Oxaloacetate + L-Glutamate (R00355, EC 2.6.1.1). Catalysed by aspartate aminotransferase, cytoplasmic: Got1 (109029989), 109044592, 109044593; aspartate aminotransferase, mitochondrial: Got2 (109033438).
